Organism: Methylocaldum marinum. Proteins placed by automatic annotation (unreviewed entries).

Member: enoyl-[acyl-carrier-protein] reductase (NADH) (EC 1.3.1.9). Genes: sS8_4965 (A0A250KYX7)
  a 2,3-saturated acyl-[ACP] + NAD(+) = a (2E)-enoyl-[ACP] + NADH + H(+) [RHEA:10240]
Member: beta-ketoacyl-[acyl-carrier-protein] synthase III (EC 2.3.1.180). Genes: fabH (sS8_4719, A0A250KY83)
  malonyl-[ACP] + acetyl-CoA + H(+) = 3-oxobutanoyl-[ACP] + CO2 + CoA [RHEA:12080]
Member: 3-hydroxyacyl-[acyl-carrier-protein] dehydratase (EC 4.2.1.59); trans-2-decenoyl-[acyl-carrier-protein] isomerase (EC 5.3.3.14). Genes: fabA (sS8_3824, A0A250KXR0)
  a (3R)-hydroxyacyl-[ACP] = a (2E)-enoyl-[ACP] + H2O [RHEA:13097]
  (3R)-hydroxydecanoyl-[ACP] = (2E)-decenoyl-[ACP] + H2O [RHEA:41860]
  (2E)-decenoyl-[ACP] = (3Z)-decenoyl-[ACP] [RHEA:23568]
Member: 3-oxoacyl-[acyl-carrier-protein] reductase (EC 1.1.1.100). Genes: sS8_3201 (A0A250KUE7), sS8_4721 (A0A250KYE0)
  a (3R)-hydroxyacyl-[ACP] + NADP(+) = a 3-oxoacyl-[ACP] + NADPH + H(+) [RHEA:17397]
Member: beta-ketoacyl-[acyl-carrier-protein] synthase I (EC 2.3.1.41). Genes: sS8_3825 (A0A250KVZ2)
  a fatty acyl-[ACP] + malonyl-[ACP] + H(+) = a 3-oxoacyl-[ACP] + holo-[ACP] + CO2 [RHEA:22836]
  (3Z)-decenoyl-[ACP] + malonyl-[ACP] + H(+) = 3-oxo-(5Z)-dodecenoyl-[ACP] + holo-[ACP] + CO2 [RHEA:54940]
Member: beta-ketoacyl-[acyl-carrier-protein] synthase I (EC 2.3.1.41); beta-ketoacyl-[acyl-carrier-protein] synthase II (EC 2.3.1.179). Genes: sS8_4723 (A0A250KYF7)
  a fatty acyl-[ACP] + malonyl-[ACP] + H(+) = a 3-oxoacyl-[ACP] + holo-[ACP] + CO2 [RHEA:22836]
  (9Z)-hexadecenoyl-[ACP] + malonyl-[ACP] + H(+) = 3-oxo-(11Z)-octadecenoyl-[ACP] + holo-[ACP] + CO2 [RHEA:55040]
Other members. Genes: sS8_1101 (A0A250KMY8), sS8_1100 (A0A250KND0), sS8_1939 (A0A250KQE0), sS8_1944 (A0A250KQK7), sS8_1942 (A0A250KQU1), sS8_2438 (A0A250KRU6), sS8_2910 (A0A250KT70), sS8_2972 (A0A250KTD3), sS8_1945 (A0A250KVU3), sS8_4172 (A0A250KWY0), acpP (sS8_4722, A0A250KYQ9)

Pathway: fatty acid biosynthesis (lipid metabolism) in Methylocaldum marinum.
